Hexose metabolism in Propionispora hippei DSM 15287

Class: Carbohydrate metabolism. Proteins placed by automatic annotation (unreviewed entries).

Member: aldose 1-epimerase (EC 5.1.3.3). Genes: SAMN02745170_03112 (A0A1M6LFC7)
  alpha-D-glucose = beta-D-glucose [RHEA:10264]
